Thiamine metabolism in Clostridium acetobutylicum ATCC 824
Subsystem of AGORA2 Clostridium acetobutylicum ATCC 824, a genome-scale metabolic model of Clostridium acetobutylicum ATCC 824, version 2.01. It holds 12 reactions and 12 genes.

- 5-amino-1-(5-phospho-D-ribosyl)imidazole + H2O => 4-Amino-5-hydroxymethyl-2-methylpyrimidine + glycolaldehyde + 0.5 O2 + phosphate in the cytosol. 4-amino-5-hydroxymethyl-2-methylpyrimidine synthetase, encoded by g.602.peg.2566.
- 4-Amino-5-hydroxymethyl-2-methylpyrimidine + ATP => 4-Amino-2-methyl-5-phosphomethylpyrimidine + ADP + H+ in the cytosol. hydroxymethylpyrimidine kinase (ATP) (EC 2.7.1.49), encoded by 272562.1.peg.3224.
- 4-Amino-2-methyl-5-phosphomethylpyrimidine + ATP => 2-Methyl-4-amino-5-hydroxymethylpyrimidine diphosphate + ADP in the cytosol. phosphomethylpyrimidine kinase (EC 2.7.4.7), encoded by 272562.8.3278_18.peg.
- 2-Methyl-4-amino-5-hydroxymethylpyrimidine diphosphate + 4-Methyl-5-(2-phosphoethyl)-thiazole + H+ => Diphosphate + Thiamin monophosphate in the cytosol. thiamine-phosphate diphosphorylase (EC 2.5.1.3), encoded by 272562.1.peg.664.
- 2-Methyl-4-amino-5-hydroxymethylpyrimidine diphosphate + 4-Methyl-5-[2-(phosphonooxy)ethyl]-1,3-thiazole-2-carboxylate + 2 H+ <=> CO2 + Diphosphate + Thiamin monophosphate in the cytosol. Thiamine-phosphate diphosphorylase, encoded by 272562.8.694_5.peg.
- 5-amino-1-(5-phospho-D-ribosyl)imidazole + H2O + NAD+ => 4-Amino-2-methyl-5-phosphomethylpyrimidine + 2 Formate + 3 H+ + NADH in the cytosol. 4-amino-2-methyl-5-phosphomethylpyrimidine synthetase, encoded by 272562.1.peg.3144.
- Adenylyl-[ThiS protein] + S-sulfanylcysteine-[IscS protein] + NADPH <=> AMP + HS-[IscS protein] + NADP+ + Thiocarboxy-[ThiS protein] in the cytosol. tRNA uracil 4-sulfurtransferase, encoded by 272562.8.3155_15.peg.
- 1-deoxy-D-xylulose 5-phosphate + Iminoglycine + Thiocarboxy-[ThiS protein] <=> 2-[(2R,5Z)-2-Carboxy-4-methylthiazol-5(2H)-ylidene]ethyl phosphate + 2 H2O + H+ + [ThiS protein] in the cytosol. Thiazole synthase, encoded by 272562.8.3106.peg.
- ATP + L-cysteine + 1-deoxy-D-xylulose 5-phosphate + L-tyrosine => 4-Hydroxy-benzyl alcohol + 4-Methyl-5-(2-phosphoethyl)-thiazole + L-alanine + AMP + CO2 + H2O + H+ + Diphosphate in the cytosol. thiazole phosphate synthesis, encoded by 272562.1.peg.3053.
- ATP + Thiamin => AMP + H+ + Thiamine diphosphate in the cytosol. Thiamin Pyrophosphokinase (Ec 2.7.6.2), encoded by g.602.peg.1175.
- H2O + Thiamin => 4-Amino-5-hydroxymethyl-2-methylpyrimidine + 4-Methyl-5-(2-hydroxyethyl)-thiazole + H+ in the cytosol. thiaminase (EC 3.5.99.2), encoded by g.602.peg.3209.
- 4-Methyl-5-(2-hydroxyethyl)-thiazole + ATP => 4-Methyl-5-(2-phosphoethyl)-thiazole + ADP + H+ in the cytosol. hydroxyethylthiazole kinase (EC 2.7.1.50), encoded by g.602.peg.2955.